One subsystem of Lelliottia_amnigena_S18_bc18_testmultiplegenomes (TheMEMOLab/SalmonMicrobialGenomeAtlas_SMGA), a genome-scale metabolic model of Lelliottia amnigena: 12 reactions and 13 genes.

1. 5-Hydroxyisourate amidohydrolase
   5-Hydroxyisourate + H2O ⇌ 5-Hydroxy-2-oxo-4-ureido-2,5-dihydro-1H-imidazole-5-carboxylate + H+  (cytosol)
   Genes: Lelliottia_amnigena_S18_bc18__testmultiplegenomes.RAST.CDS.2921

2. Adenosine Deaminase, EC 3.5.4.4
   Adenosine + H2O + H+ → Inosine + Ammonium  (cytosol)
   Genes: Lelliottia_amnigena_S18_bc18__testmultiplegenomes.RAST.CDS.4937

3. Purine-Nucleoside Phosphorylase (Inosine), EC 2.4.2.1, 2.4.2.15
   Inosine + phosphate ⇌ Hypoxanthine + alpha-D-Ribose 1-phosphate  (cytosol)
   Genes: Lelliottia_amnigena_S18_bc18__testmultiplegenomes.RAST.CDS.3499

4. Purine-Nucleoside Phosphorylase (Deoxyinosine), EC 2.4.2.1, 2.4.2.4
   Deoxyinosine + phosphate ⇌ 2-Deoxy-D-ribose 1-phosphate + Hypoxanthine  (cytosol)
   Genes: Lelliottia_amnigena_S18_bc18__testmultiplegenomes.RAST.CDS.3499

5. Purine-Nucleoside Phosphorylase (Deoxyadenosine), EC 2.4.2.1
   2-deoxyadenosine + phosphate ⇌ 2-Deoxy-D-ribose 1-phosphate + Adenine  (cytosol)
   Genes: Lelliottia_amnigena_S18_bc18__testmultiplegenomes.RAST.CDS.3499

6. Purine-Nucleoside Phosphorylase (Deoxyguanosine), EC 2.4.2.1, 2.4.2.4
   Deoxyguanosine + phosphate ⇌ 2-Deoxy-D-ribose 1-phosphate + Guanine  (cytosol)
   Genes: Lelliottia_amnigena_S18_bc18__testmultiplegenomes.RAST.CDS.3499

7. Guanine Deaminase, EC 3.5.4.3
   Guanine + H2O + H+ → Ammonium + Xanthine  (cytosol)
   Genes: Lelliottia_amnigena_S18_bc18__testmultiplegenomes.RAST.CDS.2546 or Lelliottia_amnigena_S18_bc18__testmultiplegenomes.RAST.CDS.2545

8. Xanthine phosphoribosyltransferase, reversible
   Diphosphate + Xanthosine 5-phosphate ⇌ 5-Phospho-alpha-D-ribose 1-diphosphate + Xanthine  (cytosol)
   Genes: Lelliottia_amnigena_S18_bc18__testmultiplegenomes.RAST.CDS.3748

9. Purine-Nucleoside Phosphorylase (Guanosine), EC 2.4.2.1, 2.4.2.15
   Guanosine + phosphate ⇌ Guanine + alpha-D-Ribose 1-phosphate  (cytosol)
   Genes: Lelliottia_amnigena_S18_bc18__testmultiplegenomes.RAST.CDS.3499

10. Ap5A hydrolase, EC 3.6.1.61
   P1,P5-Bis(5-adenosyl) pentaphosphate + H2O → ADP + ATP + 2 H+  (cytosol)
   Genes: Lelliottia_amnigena_S18_bc18__testmultiplegenomes.RAST.CDS.3564

11. 5-Nucleotidase (IMP), EC 3.1.3.5, 3.1.3.99
   H2O + IMP → Inosine + phosphate  (cytosol)
   Genes: Lelliottia_amnigena_S18_bc18__testmultiplegenomes.RAST.CDS.1758 or (Lelliottia_amnigena_S18_bc18__testmultiplegenomes.RAST.CDS.3923 or Lelliottia_amnigena_S18_bc18__testmultiplegenomes.RAST.CDS.4380) or (Lelliottia_amnigena_S18_bc18__testmultiplegenomes.RAST.CDS.1758 or Lelliottia_amnigena_S18_bc18__testmultiplegenomes.RAST.CDS.2664 or Lelliottia_amnigena_S18_bc18__testmultiplegenomes.RAST.CDS.1437)

12. Guanosine 5-Triphosphate Pyrophosphohydrolase
   GTP + H2O → GMP + H+ + Diphosphate  (cytosol)
   Genes: Lelliottia_amnigena_S18_bc18__testmultiplegenomes.RAST.CDS.1782

Genes: Lelliottia_amnigena_S18_bc18__testmultiplegenomes.RAST.CDS.2921, Lelliottia_amnigena_S18_bc18__testmultiplegenomes.RAST.CDS.4937, Lelliottia_amnigena_S18_bc18__testmultiplegenomes.RAST.CDS.3564, Lelliottia_amnigena_S18_bc18__testmultiplegenomes.RAST.CDS.2546, Lelliottia_amnigena_S18_bc18__testmultiplegenomes.RAST.CDS.2545, Lelliottia_amnigena_S18_bc18__testmultiplegenomes.RAST.CDS.1758, Lelliottia_amnigena_S18_bc18__testmultiplegenomes.RAST.CDS.3923, Lelliottia_amnigena_S18_bc18__testmultiplegenomes.RAST.CDS.4380, Lelliottia_amnigena_S18_bc18__testmultiplegenomes.RAST.CDS.2664, Lelliottia_amnigena_S18_bc18__testmultiplegenomes.RAST.CDS.1437, Lelliottia_amnigena_S18_bc18__testmultiplegenomes.RAST.CDS.3499, Lelliottia_amnigena_S18_bc18__testmultiplegenomes.RAST.CDS.3748, Lelliottia_amnigena_S18_bc18__testmultiplegenomes.RAST.CDS.1782

Subsystem: Purine catabolism